Pathway: Notch signaling pathway - Drosophila navojoa
KEGG pathway dnv04330
Organism: Drosophila navojoa (Eukaryotes > Animals > Insects > Diptera)
Derived from the reference map by orthology, which does not show that the pathway is active here.
Class: Environmental Information Processing > Signal transduction

The Notch signaling pathway is an evolutionarily conserved, intercellular signaling mechanism essential for proper embryonic development in all metazoan organisms in the Animal kingdom. The Notch proteins (Notch1-Notch4 in vertebrates) are single-pass receptors that are activated by the Delta (or Delta-like) and Jagged/Serrate families of membrane-bound ligands. They are transported to the plasma membrane as cleaved, but otherwise intact polypeptides. Interaction with ligand leads to two additional proteolytic cleavages that liberate the Notch intracellular domain (NICD) from the plasma membrane. The NICD translocates to the nucleus, where it forms a complex with the DNA binding protein CSL, displacing a histone deacetylase (HDAc)-co-repressor (CoR) complex from CSL. Components of an activation complex, such as MAML1 and histone acetyltransferases (HATs), are recruited to the NICD-CSL complex, leading to the transcriptional activation of Notch target genes.

Interactions and regulation (reference wiring, genes placed by orthology):
* fng activates and inhibits N.
* N activates dx.
* N is linked to Su(H) via Notch intracellular domain.
* Su(H) binds Bx42.
* Su(H) induces expression of Hey.
* Delta activates N.
* Ser activates and inhibits N.
* Tace activates N.
* numb inhibits N.
* The complex of aph-1 + Psn + pen-2 + Nct activates N.
* The complex of Gcn5/108656837 [EP300]/108656979 [PCAF] + mam activates Su(H).
* dsh inhibits N.
* spen inhibits Su(H).
* The complex of HDAC1 + CtBP + H inhibits Su(H).
* The complex of HDAC1 + gro + H inhibits Su(H).
* The complex of HDAC1 + 115564166 [CIR] inhibits Su(H).
* Atx-1 inhibits Su(H).

Genes:
* Delta (108660337): neurogenic locus protein delta [K06051]
* Ser (115561959): protein serrate [K06052]
* fng (108650377): fringe glycosyltransferase [K05948; EC 2.4.1.222]
* N (108657354): neurogenic locus Notch protein [K02599]
* Su(H) (115563999): suppressor of hairless protein [K06053]
* Hey (108654188): hairy/enhancer-of-split related with YRPW motif protein [K09091]
* dsh (115561837): segment polarity protein dishevelled [K02353]
* numb (108649404): protein numb [K06057]
* dx (108656203): protein deltex [K06058; EC 2.3.2.27]
* Tace (108659297): ADAM 17-like protease isoform X1 [K06059; EC 3.4.24.86]
* Psn (108650831): presenilin homolog isoform X1 [K04505; EC 3.4.23.-]
* pen-2 (108654615): gamma-secretase subunit pen-2 [K06170]
* Nct (115562835): nicastrin [K06171]
* aph-1 (108649902): gamma-secretase subunit Aph-1 [K06172]
* mam (108653567): neurogenic protein mastermind isoform X1 [K06061]
* 108656837: protein cbp-1 [K04498; EC 2.3.1.48]
* Gcn5 (108650868): histone acetyltransferase KAT2A isoform X1 [K06062; EC 2.3.1.48]
* 108656979: histone acetyltransferase KAT2B-like [K06062; EC 2.3.1.48]
* Bx42 (115565383): puff-specific protein Bx42 [K06063]
* H (108659087): protein hairless isoform X1 [K06064]
* CtBP (108658023): C-terminal-binding protein isoform X1 [K04496; EC 1.1.1.428]
* gro (108659949): protein groucho isoform X1 [K04497]
* 115564166: corepressor interacting with RBPJ 1 [K06066]
* spen (108649289): protein split ends [K25100]
* HDAC1 (108651775): histone deacetylase Rpd3 [K06067; EC 3.5.1.98]
* Atx-1 (108656431): uncharacterized protein LOC108656431 isoform X1 [K23616]
